Organism: Virgibacillus profundi. Proteins placed by automatic annotation (unreviewed entries).

Sub-pathway: 4-methyl-5-(2-phosphoethyl)-thiazole from 5-(2-hydroxyethyl)-4-methylthiazole
Step 1 of 1: hydroxyethylthiazole kinase (EC 2.7.1.50). Genes: thiM (CIL05_05140, A0A2A2IEP6)
  5-(2-hydroxyethyl)-4-methylthiazole + ATP = 4-methyl-5-(2-phosphooxyethyl)-thiazole + ADP + H(+) [RHEA:24212]

Sub-pathway: thiamine phosphate from 4-amino-2-methyl-5-diphosphomethylpyrimidine and 4-methyl-5-(2-phosphoethyl)-thiazole
Step 1 of 1: thiamine phosphate synthase (EC 2.5.1.3). Genes: thiE (CIL05_05135, A0A2A2IH57)
  4-methyl-5-(2-phosphooxyethyl)-thiazole + 4-amino-2-methyl-5-(diphosphooxymethyl)pyrimidine + H(+) = thiamine phosphate + diphosphate [RHEA:22328]
  2-(2-carboxy-4-methylthiazol-5-yl)ethyl phosphate + 4-amino-2-methyl-5-(diphosphooxymethyl)pyrimidine + 2 H(+) = thiamine phosphate + CO2 + diphosphate [RHEA:47848]
  2-[(2R,5Z)-2-carboxy-4-methylthiazol-5(2H)-ylidene]ethyl phosphate + 4-amino-2-methyl-5-(diphosphooxymethyl)pyrimidine + 2 H(+) = thiamine phosphate + CO2 + diphosphate [RHEA:47844]

Sub-pathway: thiamine diphosphate from thiamine phosphate
Step 1 of 1: thiamine-phosphate kinase (EC 2.7.4.16). Genes: thiL (CIL05_20775, A0A2A2I8H8)
  thiamine phosphate + ATP = thiamine diphosphate + ADP [RHEA:15913]

Not placed at a step:
Member: tRNA uracil 4-sulfurtransferase (EC 2.8.1.4). Genes: thiI (CIL05_06660, A0A2A2IF19)
  [ThiI sulfur-carrier protein]-S-sulfanyl-L-cysteine + a uridine in tRNA + 2 reduced [2Fe-2S]-[ferredoxin] + ATP + H(+) = [ThiI sulfur-carrier protein]-L-cysteine + a 4-thiouridine in tRNA + 2 oxidized [2Fe-2S]-[ferredoxin] + AMP + diphosphate [RHEA:24176]
  [ThiS sulfur-carrier protein]-C-terminal Gly-Gly-AMP + S-sulfanyl-L-cysteinyl-[cysteine desulfurase] + AH2 = [ThiS sulfur-carrier protein]-C-terminal-Gly-aminoethanethioate + L-cysteinyl-[cysteine desulfurase] + A + AMP + 2 H(+) [RHEA:43340]
Member: aminopyrimidine aminohydrolase (EC 3.5.99.2). Genes: tenA (CIL05_17560, A0A2A2I8Y6)
  4-amino-5-aminomethyl-2-methylpyrimidine + H2O = 4-amino-5-hydroxymethyl-2-methylpyrimidine + NH4(+) [RHEA:31799]
  thiamine + H2O = 5-(2-hydroxyethyl)-4-methylthiazole + 4-amino-5-hydroxymethyl-2-methylpyrimidine + H(+) [RHEA:17509]

Pathway: thiamine diphosphate biosynthesis (cofactor biosynthesis) in Virgibacillus profundi.
